5-aminoimidazole ribonucleotide biosynthesis I in Chordaria linearis
Subsystem of phaeogem Chordaria linearis, a genome-scale metabolic model of Chordaria linearis. It holds 5 reactions and 14 genes.

1. 5-Phospho-D-ribosylamine:glycine ligase (ADP-forming)
   5-phospho-β-D-ribosylamine + ATP + glycine → H+ + ADP + phosphate + N1-(5-phospho-β-D-ribosyl)glycinamide  (cytosol)
   Genes: (C_linearis_contig15_3103_1) or (C_linearis_contig2_4910_1) or (C_linearis_contig53_12215_1) or (C_linearis_contig38_9461_1) or (C_linearis_contig45_10900_1 and C_linearis_contig88_16349_1)

2. 10-Formyltetrahydrofolate:5'-phosphoribosylglycinamide
   an N10-formyltetrahydrofolate + N1-(5-phospho-β-D-ribosyl)glycinamide ⇌ a tetrahydrofolate + N2-formyl-N1-(5-phospho-β-D-ribosyl)glycinamide + H+  (cytosol)
   Genes: (C_linearis_contig15_3103_1) or (C_linearis_contig45_10900_1 and C_linearis_contig88_16349_1)

3. 5'-Phosphoribosylformylglycinamide:L-glutamine amido-ligase
   N2-formyl-N1-(5-phospho-β-D-ribosyl)glycinamide + ATP + L-glutamine + H2O → H+ + L-glutamate + ADP + phosphate + 2-(formamido)-N1-(5-phospho-β-D-ribosyl)acetamidine  (cytosol)
   Genes: (C_linearis_contig1_106_1) or (C_linearis_contig69_14312_1)

4. 2-(Formamido)-N1-(5-phosphoribosyl)acetamidine cyclo-ligase
   ATP + 2-(formamido)-N1-(5-phospho-β-D-ribosyl)acetamidine → H+ + ADP + phosphate + 5-amino-1-(5-phospho-β-D-ribosyl)imidazole  (cytosol)
   Genes: (C_linearis_contig2_4910_1) or (C_linearis_contig15_3103_1) or (C_linearis_contig53_12215_1) or (C_linearis_contig45_10900_1 and C_linearis_contig88_16349_1)

5. 5-Phosphoribosylamine:pyrophosphate phosphoribosyltransferase
   5-phospho-β-D-ribosylamine + diphosphate + L-glutamate ⇌ 5-phospho-α-D-ribose 1-diphosphate + L-glutamine + H2O  (cytosol)
   Genes: (C_linearis_contig29_7423_1) or (C_linearis_contig1_123_1) or (C_linearis_contig5_11447_1) or (C_linearis_contig4_9860_1) or (C_linearis_contig49_11357_1) or (C_linearis_contig49_11354_1)

Genes: C_linearis_contig2_4910_1, C_linearis_contig15_3103_1, C_linearis_contig53_12215_1, C_linearis_contig45_10900_1, C_linearis_contig88_16349_1, C_linearis_contig1_106_1, C_linearis_contig69_14312_1, C_linearis_contig38_9461_1, C_linearis_contig29_7423_1, C_linearis_contig1_123_1, C_linearis_contig5_11447_1, C_linearis_contig4_9860_1, C_linearis_contig49_11357_1, C_linearis_contig49_11354_1